Acylcarnitine 8-Methylhenicosanoylcarnitine (SMP0123729, PW125185)

Organism: Homo sapiens
Category: Metabolic

Description:
8-Methylhenicosanoylcarnitine is an acylcarnitine. The general role of acylcarnitines is to transport acyl-groups, organic acids and fatty acids, from the cytoplasm into the mitochondria so that they can be broken down to produce energy. As part of this process, 8-methylhenicosanoic acid is first transported into the cell via the long-chain fatty acid transport protein 1 (FATP1). Once inside the cell it undergoes a reaction to form an acyl-CoA derivative called 8-methylhenicosanoyl-CoA. This reaction is facilitated by the long-chain fatty-acid CoA ligase 1 protein, which adds a CoA moiety to appropriate acyl groups. Many acyl-CoA groups will then further react with other zwitterionic compounds such as carnitine (to form acylcarnitines) and amino acids (to form acyl amides). The carnitine needed to form acylcarnitines inside the cell is transported into the cell by the organic cation/carnitine transporter 2. In forming an acylcarnitine derivative, 8-methylhenicosanoyl-CoA reacts with L-carnitine to form 8-methylhenicosanoylcarnitine. This reaction is catalyzed by carnitine O-palmitoyltransferase. This enzyme resides in the mitochondrial outer membrane. While this reaction takes place, the 8-methylhenicosanoylcarnitine is moved into the mitochondrial intermembrane space. Following the reaction, the newly synthesized acylcarnitine is transported into the mitochondrial matrix by a mitochondrial carnitine/acylcarnitine carrier protein found in the mitochondrial inner membrane. Once in the matrix, 8-methylhenicosanoylcarnitine can react with the carnitine O-palmitoyltransferase 2 enzyme found in the mitochondrial inner membrane to once again form 8-methylhenicosanoyl-CoA and L-carnitine. 8-Methylhenicosanoyl-CoA then enters into the mitochondrial beta-oxidation pathway to form aceytl-CoA. Acetyl-CoA can go on to enter the TCA cycle, or it can react with L-carnitine to form L-acetylcarnitine in a reaction catalyzed by Carnitine O-acetyltransferase. This reaction can occur in both directions, and L-acetylcarnitine and CoA can react to form acetyl-CoA and L-carnitine in certain circumstances. Finally, acetyl-CoA in the cytosol can be catalyzed by acetyl-CoA carboxylase 1 to form malonyl-CoA, which inhibits the action of carnitine O-palmitoyltransferase 1, thereby preventing 8-methylhenicosanoylcarnitine from forming and thereby preventing it from being transported into the mitochondria.

Proteins:
Carnitine O-palmitoyltransferase 1, liver isoform (CPT1A, P50416); Long-chain fatty acid transport protein 1 (SLC27A1, Q6PCB7); Mitochondrial carnitine/acylcarnitine carrier protein (SLC25A20, O43772); Long-chain-fatty-acid--CoA ligase 1 (ACSL1, P33121); Acetyl-CoA carboxylase 1 (ACACA, Q13085); Malonyl-CoA decarboxylase, mitochondrial (MLYCD, O95822); Carnitine O-palmitoyltransferase 2, mitochondrial (CPT2, P23786); Carnitine O-acetyltransferase (CRAT, P43155); Transporter

Genes in the diagram:
SLC22A5

Compounds and other labels in the diagram:
Acetyl-CoA; Adenosine monophosphate; Adenosine triphosphate; Biotin; Carbon dioxide; Coenzyme A; Fatty Acids; L-Acetylcarnitine; L-Carnitine; Magnesium; Malonyl-CoA; Manganese; Pyrophosphate

Reactions among these elements:
1. Malonyl-CoA => Acetyl-CoA + Carbon dioxide; catalysed by Malonyl-CoA decarboxylase, mitochondrial (MLYCD)
2. Acetyl-CoA + L-Carnitine <=> L-Acetylcarnitine + Coenzyme A; catalysed by Carnitine O-acetyltransferase (CRAT)
3. L-Acetylcarnitine + L-Carnitine => Acetyl-CoA + Coenzyme A; catalysed by Carnitine O-acetyltransferase (CRAT)
4. Acetyl-CoA => Malonyl-CoA; catalysed by Acetyl-CoA carboxylase 1 (ACACA)

References:
PMID 1607358, PMID 8584017, PMID 14702039, PMID 12189492, PMID 7892212